Organism: Dioscorea dumetorum
Source: MapMan bin assignment (PLAZA 5.0)

Genes assigned to this bin (1):
- DDU693G0024

MapMan bin: Coenzyme metabolism > iron-sulfur cluster assembly machinery > cytosolic CIA system > transfer phase > assembly factor (NAR1)
Identifier: 7.11.3.2.4
Parent bin: Coenzyme metabolism > iron-sulfur cluster assembly machinery > cytosolic CIA system > transfer phase
